# Glycine, serine and threonine metabolism - Clostridium botulinum B1 Okra
KEGG pathway cbb00260
Organism: Clostridium botulinum B1 Okra (Prokaryotes > Bacteria > Clostridia > Clostridium)
The steps and any description are KEGG's general ones. This genome's genes are matched to them by orthology.
Class: Metabolism > Amino acid metabolism

Threonine biosynthesis, aspartate => homoserine => threonine (module M00018, complete in this genome):
1) L-Aspartate => 4-Phospho-L-aspartate. ATP + L-Aspartate <=> ADP + 4-Phospho-L-aspartate (R00480, EC 2.7.2.4). Catalysed by aspartate kinase: lysC (CLD_1184), dapG (CLD_2231), CLD_2915.
2) 4-Phospho-L-aspartate => L-Aspartate 4-semialdehyde. L-Aspartate 4-semialdehyde + Orthophosphate + NADP+ <=> 4-Phospho-L-aspartate + NADPH + H+ (R02291, EC 1.2.1.11). Catalysed by aspartate-semialdehyde dehydrogenase: asd (CLD_1384).
3) L-Aspartate 4-semialdehyde <=> L-Homoserine. L-Homoserine + NAD+ <=> L-Aspartate 4-semialdehyde + NADH + H+ (R01773, EC 1.1.1.3). Catalysed by homoserine dehydrogenase: CLD_2762, hom (CLD_2914). Alternatively: L-Homoserine + NADP+ <=> L-Aspartate 4-semialdehyde + NADPH + H+ (R01775, EC 1.1.1.3). Catalysed by homoserine dehydrogenase: CLD_2762, hom.
4) L-Homoserine => O-Phospho-L-homoserine. ATP + L-Homoserine <=> ADP + O-Phospho-L-homoserine (R01771, EC 2.7.1.39). Catalysed by homoserine kinase: thrB (CLD_2916).
5) O-Phospho-L-homoserine => L-Threonine. O-Phospho-L-homoserine + H2O <=> L-Threonine + Orthophosphate (R01466, EC 4.2.3.1). Catalysed by threonine synthase: thrC (CLD_2917).

Glycine cleavage system (module M00621, complete in this genome):
1) Glycine + Lipoylprotein <=> [Protein]-S8-aminomethyldihydrolipoyllysine + CO2 (R03425, EC 1.4.4.2). Catalysed by glycine cleavage system P protein (glycine dehydrogenase) subunit 1: gcvPA (CLD_0068); glycine cleavage system P protein (glycine dehydrogenase) subunit 2: gcvPB (CLD_0067).
2) [Protein]-S8-aminomethyldihydrolipoyllysine + Tetrahydrofolate <=> Dihydrolipoylprotein + 5,10-Methylenetetrahydrofolate + Ammonia (R04125, EC 2.1.2.10). Catalysed by glycine cleavage system T protein (aminomethyltransferase): gcvT (CLD_0070).
3) Dihydrolipoylprotein => Lipoylprotein. Dihydrolipoylprotein + NAD+ <=> Lipoylprotein + NADH + H+ (R03815, EC 1.8.1.4). Catalysed by dihydrolipoyl dehydrogenase: CLD_0066, acoL (CLD_2921).
4) From the substrate of step 2: Glycine + Tetrahydrofolate => Ammonia + 5,10-Methylenetetrahydrofolate. Glycine + Tetrahydrofolate + NAD+ <=> 5,10-Methylenetetrahydrofolate + Ammonia + CO2 + NADH + H+ (R01221, EC 1.4.1.27). Catalysed by glycine cleavage system P protein (glycine dehydrogenase) subunit 1: gcvPA; glycine cleavage system P protein (glycine dehydrogenase) subunit 2: gcvPB; dihydrolipoyl dehydrogenase: CLD_0066, acoL; glycine cleavage system T protein (aminomethyltransferase): gcvT; glycine cleavage system H protein: gcvH (CLD_0069).

Further reactions:
- Glycine <=> L-Serine. 5,10-Methylenetetrahydrofolate + Glycine + H2O <=> Tetrahydrofolate + L-Serine (R00945, EC 2.1.2.1). Catalysed by glycine hydroxymethyltransferase: glyA (CLD_1970).
- L-Serine => Pyruvate. L-Serine <=> Pyruvate + Ammonia (R00220, EC 4.3.1.17, 4.3.1.19). Catalysed by L-serine dehydratase: sdhA (CLD_3353), sdhB (CLD_3354); threonine dehydratase: ilvA (CLD_0999).
- 3-Phospho-D-glycerate <=> 3-Phosphonooxypyruvate. 3-Phospho-D-glycerate + NAD+ <=> 3-Phosphonooxypyruvate + NADH + H+ (R01513, EC 1.1.1.95). Catalysed by D-3-phosphoglycerate dehydrogenase / 2-oxoglutarate reductase: CLD_3436.
- L-Threonine <=> Glycine. L-Threonine <=> Glycine + Acetaldehyde (R00751, EC 4.1.2.48). Catalysed by threonine aldolase: CLD_2342.
- Aminoacetone => Methylglyoxal. Aminoacetone + H2O + Oxygen <=> Methylglyoxal + Ammonia + Hydrogen peroxide (R02529, EC 1.4.3.4). Catalysed by monoamine oxidase: CLD_3371.
- Glycine <=> L-Allothreonine. L-Allothreonine <=> Glycine + Acetaldehyde (R06171, EC 4.1.2.48). Catalysed by threonine aldolase: CLD_2342.
- L-Threonine => 2-Oxobutanoate. L-Threonine <=> 2-Oxobutanoate + Ammonia (R00996, EC 4.3.1.19). Catalysed by threonine dehydratase: ilvA.
- L-Serine => Phosphatidylserine. CDP-diacylglycerol + L-Serine <=> CMP + Phosphatidylserine (R01800, EC 2.7.8.8). Catalysed by CDP-diacylglycerol---serine O-phosphatidyltransferase: pssA (CLD_0577).
- D-Glycerate => 2-Phospho-D-glycerate. D-Glycerate + ATP <=> 2-Phospho-D-glycerate + ADP (R08572, EC 2.7.1.165). Catalysed by glycerate 2-kinase: glxK (CLD_2341).
- 2-Phospho-D-glycerate <=> 3-Phospho-D-glycerate (R01518, EC 5.4.2.12). Catalysed by 2,3-bisphosphoglycerate-independent phosphoglycerate mutase: gpmI (CLD_0546).

Modules complete in this genome:
- Threonine biosynthesis, aspartate => homoserine => threonine (M00018)
- Glycine cleavage system (M00621)
